Organism: Zingiber officinale. Proteins placed by automatic annotation (unreviewed entries).

Sub-pathway: phosphatidylethanolamine from CDP-diacylglycerol
Step 1 of 2: CDP-diacylglycerol--serine O-phosphatidyltransferase (EC 2.7.8.8). Genes: ZIOFF_075713 (A0A8J5C0W8), ZIOFF_064356 (A0A8J5EWY7), ZIOFF_045166 (A0A8J5FY32), ZIOFF_040204 (A0A8J5GCA0), ZIOFF_031916 (A0A8J5GHF1), ZIOFF_061373 (A0A8J5K9R4), ZIOFF_044288 (A0A8J5L061)
  a CDP-1,2-diacyl-sn-glycerol + L-serine = a 1,2-diacyl-sn-glycero-3-phospho-L-serine + CMP + H(+) [RHEA:16913]

Sub-pathway: phosphatidylethanolamine from ethanolamine
Step 2 of 3: ethanolamine-phosphate cytidylyltransferase (EC 2.7.7.14). Genes: ZIOFF_041301 (A0A8J5G7N2)
  phosphoethanolamine + CTP + H(+) = CDP-ethanolamine + diphosphate [RHEA:24592]

Not placed at a step:
Other members. Genes: ZIOFF_076030 (A0A8J5BSB8), ZIOFF_045742 (A0A8J5G1I1), ZIOFF_035801 (A0A8J5L853), ZIOFF_023147 (A0A8J5LHU1)

Pathway: phosphatidylethanolamine biosynthesis (phospholipid metabolism) in Zingiber officinale.
